# Amino acid metabolism > biosynthesis > glutamate family > glutamate-derived amino acids > ornithine

Organism: Fragaria vesca
Source: MapMan bin assignment (PLAZA 5.0)

Amino acid metabolism > biosynthesis > glutamate family > glutamate-derived amino acids > ornithine > N-acetylglutamate synthase (3):
- FvH4_1g17820
- FvH4_7g16533
- FvH4_7g16532

Amino acid metabolism > biosynthesis > glutamate family > glutamate-derived amino acids > ornithine > N-acetylglutamate kinase (1):
FvH4_2g30500

Amino acid metabolism > biosynthesis > glutamate family > glutamate-derived amino acids > ornithine > N-acetylglutamate-5-phosphate reductase (1):
- FvH4_2g07021

Amino acid metabolism > biosynthesis > glutamate family > glutamate-derived amino acids > ornithine > N2-acetylornithine aminotransferase (2):
- FvH4_3g15500
- FvH4_6g29020

Amino acid metabolism > biosynthesis > glutamate family > glutamate-derived amino acids > ornithine > N2-acetylornithine:glutamate acetyltransferase (1):
FvH4_6g14300

Amino acid metabolism > biosynthesis > glutamate family > glutamate-derived amino acids > ornithine > N2-acetylornithine deacetylase (1):
- FvH4_5g21890

Identifier: 4.1.1.1.1
Parent bin: Amino acid metabolism > biosynthesis > glutamate family > glutamate-derived amino acids
Child terms with annotated genes: Amino acid metabolism > biosynthesis > glutamate family > glutamate-derived amino acids > ornithine > N-acetylglutamate synthase (3); Amino acid metabolism > biosynthesis > glutamate family > glutamate-derived amino acids > ornithine > N-acetylglutamate kinase (1); Amino acid metabolism > biosynthesis > glutamate family > glutamate-derived amino acids > ornithine > N-acetylglutamate-5-phosphate reductase (1); Amino acid metabolism > biosynthesis > glutamate family > glutamate-derived amino acids > ornithine > N2-acetylornithine aminotransferase (2); Amino acid metabolism > biosynthesis > glutamate family > glutamate-derived amino acids > ornithine > N2-acetylornithine:glutamate acetyltransferase (1); Amino acid metabolism > biosynthesis > glutamate family > glutamate-derived amino acids > ornithine > N2-acetylornithine deacetylase (1)
